Clade-specific metabolism > Brassicaceae > glucosinolate biosynthesis > benzenic and indolic core structure > tryptophan N-monooxygenase
Triticum aestivum, MapMan bin assignment (PLAZA 5.0)

Identifier: 30.1.1.6.2
Parent bin: Clade-specific metabolism > Brassicaceae > glucosinolate biosynthesis > benzenic and indolic core structure

Genes assigned to this bin (25):
- LOC123115314 (tyrosine N-monooxygenase-like)
- LOC123082655 (tyrosine N-monooxygenase-like)
- TraesCS6A03G0247400
- LOC123048979 (tyrosine N-monooxygenase-like)
- LOC123153217 (tyrosine N-monooxygenase-like)
- TraesCS6A03G0189900
- TraesCS7D03G0957500
- LOC123141446 (tyrosine N-monooxygenase-like)
- LOC123040956 (tyrosine N-monooxygenase-like)
- LOC123126171 (tyrosine N-monooxygenase-like)
- TraesCS3B03G0882100
- LOC123133663 (tyrosine N-monooxygenase-like)
- LOC123121201 (tyrosine N-monooxygenase-like)
- LOC123184966 (tyrosine N-monooxygenase-like)
- TraesCS7D03G0457800
- LOC123171291 (tyrosine N-monooxygenase-like)
- LOC123058645 (tyrosine N-monooxygenase)
- LOC123158178 (tyrosine N-monooxygenase-like)
- TraesCS7D03G0957600
- LOC123115317 (tyrosine N-monooxygenase-like)
- LOC123039366 (tyrosine N-monooxygenase-like)
- LOC123167847 (tyrosine N-monooxygenase-like)
- LOC123074835 (tyrosine N-monooxygenase)
- TraesCS5D03G1169000
- TraesCS7B03G0842200
